# Phytohormone action > cytokinin > perception and signal transduction > signalling pathway activator (CKI1)

Organism: Tarenaya hassleriana
Source: MapMan bin assignment (PLAZA 5.0)

Genes assigned to this bin (2):
- THA.LOC104809100
- THA.LOC104817460

Identifier: 11.4.2.3
Parent bin: Phytohormone action > cytokinin > perception and signal transduction
